Carbohydrate-active enzymes of one genome, by CAZy family (locus or protein name [GenBank protein]).
Glycoside Hydrolases (GH) in 2 proteins; GlycosylTransferases (GT) in 8 proteins

GH19 (1): EHEL_091360 [AFM99030.1]
GH37 (1): EHEL_021300 [AFM97884.1]
GT2 (2): EHEL_040990 [AFM98149.1]; EHEL_011300 [AFM97753.1]
GT4 (1): EHEL_091480 [AFM99042.1]
GT15 (1): EHEL_041060 [AFM98156.1]
GT20 (2): EHEL_010670 [AFM97690.1]; EHEL_010740 [AFM97697.1]
GT39 (1): EHEL_021230 [AFM97877.1]
GT76 (1): EHEL_091120 [AFM99007.1]

The entry described above is Encephalitozoon hellem ATCC 50504.